A KEGG organism pathway
Organism: Saccharomonospora xinjiangensis (Prokaryotes > Bacteria > Actinomycetota > Saccharomonospora)
Genes are placed on KEGG's reference pathway by orthology. The organism may not use every step.

[Genes]
  arg (EYD13_05040): Arginase [K01476; EC 3.5.3.1]
  ldc (EYD13_13720): Lysine/ornithine decarboxylase [K01581; EC 4.1.1.17]

Name of this pathway: Efferocytosis - Saccharomonospora xinjiangensis
KEGG pathway sacc04148
Class: Cellular Processes > Transport and catabolism
